# Predicted complex LRRC55-SLC38A12
Organism: Homo sapiens
Complex Portal accession: CPX-13763

Components:
1. LRRC55 (Leucine-rich repeat-containing protein 55, UniProt Q6ZSA7)
2. SLC38A12 (Putative sodium-coupled neutral amino acid transporter 12, UniProt Q8NE00)

hu.MAP: huMAP3_03474.1
Evidence: machine learning method evidence used in automatic assertion (ECO:0008004)